A KEGG organism pathway
Organism: Campylobacter corcagiensis (Prokaryotes > Bacteria > Campylobacterota > Campylobacter)
Genes are placed on KEGG's reference pathway by orthology. The organism may not use every step.

Reactions
- L-Tyrosine <=> 3-(4-Hydroxyphenyl)pyruvate. L-Tyrosine + 2-Oxoglutarate <=> 3-(4-Hydroxyphenyl)pyruvate + L-Glutamate (R00734, EC 2.6.1.1, 2.6.1.9). Catalysed by aspartate aminotransferase: aspB (CCORG_0849); histidinol-phosphate aminotransferase: hisC (CCORG_0192).

Name of this pathway: Tyrosine metabolism - Campylobacter corcagiensis
KEGG pathway ccor00350
Class: Metabolism > Amino acid metabolism
